A KEGG organism pathway
Organism: Tinamus guttatus (white-throated tinamou) (Eukaryotes > Animals > Birds > Palaeognathae)
Genes are placed on KEGG's reference pathway by orthology. The organism may not use every step.
Only part of this genome's gene assignments is listed here.

Reactions:
Malonyl-[acp] methyl ester => 3-Ketoglutaryl-[acp] methyl ester. Malonyl-[acp] methyl ester + Malonyl-[acyl-carrier protein] <=> 3-Ketoglutaryl-[acp] methyl ester + CO2 + Acyl-carrier protein (R10115, EC 2.3.1.179). Catalysed by 3-oxoacyl-[acyl-carrier-protein] synthase II: OXSM (104580837).
Glutaryl-[acp] methyl ester => 3-Ketopimeloyl-[acp] methyl ester. Glutaryl-[acp] methyl ester + Malonyl-[acyl-carrier protein] <=> 3-Ketopimeloyl-[acp] methyl ester + CO2 + Acyl-carrier protein (R10119, EC 2.3.1.179). Catalysed by 3-oxoacyl-[acyl-carrier-protein] synthase II: OXSM.
Biotin => Biotinyl-5'-AMP. ATP + Biotin <=> Diphosphate + Biotinyl-5'-AMP (R01074, EC 6.3.4.10, 6.3.4.11, 6.3.4.15, 6.3.4.9). Catalysed by biotin---protein ligase: 104572491, HLCS (104573238).
Biotinyl-5'-AMP => Holo-[carboxylase]. Biotinyl-5'-AMP + Apo-[carboxylase] <=> AMP + Holo-[carboxylase] (R05145, EC 6.3.4.10, 6.3.4.11, 6.3.4.15, 6.3.4.9). Catalysed by biotin---protein ligase: 104572491, HLCS.
Biocytin => L-Lysine + Biotin. Biocytin + H2O <=> Biotin + L-Lysine (R01077, EC 3.5.1.12). Catalysed by biotinidase: BTD (104568400).

The pathway described above: Biotin metabolism - Tinamus guttatus (white-throated tinamou)
KEGG pathway tgt00780
Class: Metabolism > Metabolism of cofactors and vitamins

Biotin (vitamin H or vitamin B7) is the essential cofactor of biotin-dependent carboxylases, such as pyruvate carboxylase and acetyl-CoA carboxylase. Mammals cannot synthesize biotin, while in bacteria, fungi, and plants it is synthesized from pimelate thioester through different pathways. In E. coli and many organisms, pimelate thioester is derived from malonyl-ACP. The pathway starts with the methylation to malonyl-ACP methyl ester, followed by the fatty acid chain elongation cycle to form pimeloyl-ACP methyl ester, which is then demethylated to form pimeloyl-ACP. Pimeloyl-ACP is converted to biotin through the final four steps in the biotin bicyclic ring assembly, which are conserved among biotin-producing organisms. In B. subtilis, biotin is derived from pimeloyl-ACP formed by oxidative cleavage of long-chain acyl-ACPs. Some bacteria synthesize biotin from pimeloyl-CoA derived from pimelate. Biotin is covalently attached to biotin-dependent carboxylase by biotin protein ligase, also known as holocarboxylase synthase in mammals, to form an active holocarboxylase. After degradation of the biotinylated carboxylase into biocytin, it is further degraded by biotinidase to release free biotin, which is recycled in holocarboxylase synthesis. Biotin is catabolized by beta-oxidation of the valeric acid side chain or oxidation of sulfur in the heterocyclic ring.
